Protein modification > glycosylation > N-linked glycosylation > dolichol-phosphate-linked oligosaccharide precursor assembly > alpha-1,3-glucosyltransferase (ALG8)
Cucumis sativus L., MapMan bin assignment (PLAZA 5.0)

Identifier: 18.1.1.4.10
Parent bin: Protein modification > glycosylation > N-linked glycosylation > dolichol-phosphate-linked oligosaccharide precursor assembly

Genes assigned to this bin (1):
- CsaV3_6G006720
